Organism: Facklamia languida CCUG 37842. Proteins placed by automatic annotation (unreviewed entries).

Member: tRNA uracil 4-sulfurtransferase (EC 2.8.1.4). Genes: thiI (HMPREF9708_00143, H3NH04)
  [ThiI sulfur-carrier protein]-S-sulfanyl-L-cysteine + a uridine in tRNA + 2 reduced [2Fe-2S]-[ferredoxin] + ATP + H(+) = [ThiI sulfur-carrier protein]-L-cysteine + a 4-thiouridine in tRNA + 2 oxidized [2Fe-2S]-[ferredoxin] + AMP + diphosphate [RHEA:24176]
  [ThiS sulfur-carrier protein]-C-terminal Gly-Gly-AMP + S-sulfanyl-L-cysteinyl-[cysteine desulfurase] + AH2 = [ThiS sulfur-carrier protein]-C-terminal-Gly-aminoethanethioate + L-cysteinyl-[cysteine desulfurase] + A + AMP + 2 H(+) [RHEA:43340]

Pathway: thiamine diphosphate biosynthesis (cofactor biosynthesis) in Facklamia languida CCUG 37842.
